Organism: Beta vulgaris subsp. vulgaris
Source: SugarbeetCyc enzyme list, placed on PMN pathways by enzyme name (computationally predicted pathway/genome database)

Steps:
1. L-glutamine + H2O => L-glutamate + ammonia + H+ (EC 3.5.1.38, 3.5.1.2)
   enzyme: glutaminase, encoded by BV7_159090_UZNE, BV7_171880_CJSP, BV7_172100_JUSR, BV9_208070_DQIX, BV4_074870_CKPZ, BV9_210560_AZJZ, BV9_212050_TJQF, BV9_214480_HMCE, BV4_082130_WXYT, BV4_087430_UTCI, BV9_220800_JIUN, BV1_012490_RXMF, BV1_020030_WJSI, BV2_028470_AUQS, BV_006570_YTDF, BV2_032960_TIDU, BV3_052140_KZES, BV_023080_TTRA, BV_029390_COPR, BV3_062860_FSGP, BV5_119220_PEXX, BV5_121470_QMTP, BV3_070030_SIRJ, BV5_126870_GUTD, BV6_135140_UYXU, BV6_136400_QSNI
2. L-glutamate + ATP => γ-L-glutamyl 5-phosphate + ADP (EC 2.7.2.11)
   enzyme: glutamate 5-kinase, encoded by BV7_164640_WEIO, BV2_025540_OTIG, BV2_039000_CNCE, BV_012590_WZIT
3. γ-L-glutamyl 5-phosphate + NADPH + H+ => L-glutamate 5-semialdehyde + phosphate + NADP+ (EC 1.2.1.41)
   enzyme: glutamate-5-semialdehyde dehydrogenase, encoded by BV7_164640_WEIO, BV2_025540_OTIG, BV2_039000_CNCE, BV_012590_WZIT
4. an electron-transfer quinone + L-proline [in] => an electron-transfer quinol + H+ [in] + (S)-1-pyrroline-5-carboxylate [in] (EC 1.5.5.2; location: inner membrane (sensu Gram-negative Bacteria))
   enzyme: proline dehydrogenase, encoded by BV2_025900_WOOO
5. H+ + H2O + (S)-1-pyrroline-5-carboxylate <=> L-glutamate 5-semialdehyde (spontaneous)
6. L-glutamate + L-glutamate 5-semialdehyde => L-ornithine + 2-oxoglutarate (EC 2.6.1.13)
   enzyme: ornithine aminotransferase, encoded by BV8_188060_SYOT
   follows step 3
7. H2O + L-arginine => urea + L-ornithine (EC 3.5.3.1)
   enzyme: arginase, encoded by BV1_018930_WEEF
8. L-ornithine + carbamoyl phosphate <=> H+ + L-citrulline + phosphate (EC 2.1.3.3)
   enzyme: ornithine carbamoyltransferase, encoded by BV3_056930_SJCG
   follows step 6

Genes (34): BV7_159090_UZNE, BV7_171880_CJSP, BV7_172100_JUSR, BV9_208070_DQIX, BV4_074870_CKPZ, BV9_210560_AZJZ, BV9_212050_TJQF, BV9_214480_HMCE, BV4_082130_WXYT, BV4_087430_UTCI, BV9_220800_JIUN, BV1_012490_RXMF, BV1_020030_WJSI, BV2_028470_AUQS, BV_006570_YTDF, BV2_032960_TIDU, BV3_052140_KZES, BV_023080_TTRA, BV_029390_COPR, BV3_062860_FSGP, BV5_119220_PEXX, BV5_121470_QMTP, BV3_070030_SIRJ, BV5_126870_GUTD, BV6_135140_UYXU, BV6_136400_QSNI, BV7_164640_WEIO, BV2_025540_OTIG, BV2_039000_CNCE, BV_012590_WZIT, BV2_025900_WOOO, BV8_188060_SYOT, BV1_018930_WEEF, BV3_056930_SJCG

This is the pathway L-citrulline biosynthesis

Identifier: CITRULBIO-PWY
Pathway class: L-citrulline Biosynthesis
Linked pathways: L-proline -> L-proline biosynthesis I; L-glutamine -> L-glutamine biosynthesis I
Evidence in the reference record: computational

Summary (from the reference record of this pathway):
General Information: L-citrulline is a non-standard amino acid that is not normally incorporated into proteins during protein synthesis. The name citrulline was coined in 1930 from Citrullus lanatus var lanatus, the Latin name of the watermelon, from which it was first isolated. Citrulline might be an import metabolite involved in the shuttling of nitrogen between the mitochondrion and chloroplast. The existence of an ornithine-citrulline shuttle has been speculated. This shuttle would allow the safe transport of the toxic metabolite ammonia in the form of amino acids. The ornithine-citrulline shuttle also provides a means for the transport of carbon dioxide from mitochondria to plastids [PMID 16143558]. L-ornithine is an important precursor in the biosynthesis of polyamines. Note on the pathway's relevance in Arabidopsis: To the best of our knowledge, the pathway presented here has not been confirmed although all the steps of which it is composed have enzymes associated to them (experimentally demonstrated or not). For this reason, we have kept this pathway in the database until further evidence proves or disprove its existence. In plants, the conversion of L-glutamate to L-glutamate-5-semialdehyde is catalyzed by a bifunctional enzyme, δ1-pyrroline-5-carboxylate synthetase, that has both γ-glutamyl kinase and γ-glutamyl phosphate reductase activities [PMID 9223347].
